A KEGG organism pathway
Organism: Nothoprocta perdicaria (Chilean tinamou) (Eukaryotes > Animals > Birds > Palaeognathae)
The steps and any description are KEGG's general ones. This genome's genes are matched to them by orthology.

## Reactions
L-Cysteine => 3-Sulfino-L-alanine. L-Cysteine + Oxygen <=> 3-Sulfino-L-alanine (R00893, EC 1.13.11.20). Catalysed by cysteine dioxygenase: CDO1 (112958883).
L-Cysteate => Taurine. L-Cysteate <=> Taurine + CO2 (R01682, EC 4.1.1.15, 4.1.1.29). Catalysed by glutamate decarboxylase: GAD2 (112952028), GAD1 (112952859); sulfinoalanine decarboxylase / aspartate 1-decarboxylase: GADL1 (112952607), 112959024.
Taurine => 5-L-Glutamyl-taurine. (5-L-Glutamyl)-peptide + Taurine <=> Peptide + 5-L-Glutamyl-taurine (R01687, EC 2.3.2.2). Catalysed by gamma-glutamyltranspeptidase / glutathione hydrolase: GGT7 (112945674), 112952299; gamma-glutamyltranspeptidase / glutathione hydrolase / leukotriene-C4 hydrolase: GGT5 (112945785), GGT1 (112945947).
Taurine => Taurocholate. Choloyl-CoA + Taurine <=> CoA + Taurocholate (R03720, EC 2.3.1.65). Catalysed by bile acid-CoA:amino acid N-acyltransferase: 112952722.
3-Sulfino-L-alanine => Hypotaurine. 3-Sulfino-L-alanine <=> Hypotaurine + CO2 (R02466, EC 4.1.1.15, 4.1.1.29). Catalysed by glutamate decarboxylase: GAD2, GAD1; sulfinoalanine decarboxylase / aspartate 1-decarboxylase: GADL1, 112959024.
Hypotaurine => Taurine. Hypotaurine + NADPH + H+ + Oxygen <=> Taurine + NADP+ + H2O (R12959, EC 1.8.1.-). Catalysed by dimethylaniline monooxygenase (N-oxide forming) / hypotaurine monooxygenase: 112951167, 112951168, 112951169, 112951171.
Cysteamine => Hypotaurine. Cysteamine + Oxygen <=> Hypotaurine (R02467, EC 1.13.11.19). Catalysed by cysteamine dioxygenase: ADO (112950509).

## Compounds on the reference map, across all species
Pyruvate; Acetyl-CoA; L-Glutamate; 2-Oxoglutarate; Acetate; L-Alanine; Acetaldehyde; Sulfite; L-Cysteine; Acetyl phosphate; Taurine; L-Cysteate; Hypotaurine; Sulfoacetaldehyde; 3-Sulfino-L-alanine; Cysteamine; Taurocyamine; N-Phosphotaurocyamine; Taurocholate; 2-Hydroxyethanesulfonate; 5-L-Glutamyl-taurine; Aminoacetaldehyde; Sulfoacetate; Sulfoacetyl-CoA

Name of this pathway: Taurine and hypotaurine metabolism - Nothoprocta perdicaria (Chilean tinamou)
KEGG pathway npd00430
Class: Metabolism > Metabolism of other amino acids

## Related pathways
Cysteine and methionine metabolism; Glutathione metabolism; Pyruvate metabolism; Sulfur metabolism
